Pathway: Glutathione metabolism - Natrinema pellirubrum
KEGG pathway npe00480
Organism: Natrinema pellirubrum (Prokaryotes > Archaea > Methanobacteriota > Natrinema)
Genes are placed on KEGG's reference pathway by orthology. The organism may not use every step.
Class: Metabolism > Metabolism of other amino acids

## Reactions
- L-Glutamate => gamma-L-Glutamyl-L-cysteine. ATP + L-Glutamate + L-Cysteine <=> ADP + Orthophosphate + gamma-L-Glutamyl-L-cysteine (R00894, EC 6.3.2.2). Catalysed by glutamate---cysteine ligase / carboxylate-amine ligase: Natpe_2141, Natpe_2157.
- NADP+ => NADPH. Isocitrate + NADP+ <=> 2-Oxoglutarate + CO2 + NADPH + H+ (R00267, EC 1.1.1.42). Catalysed by isocitrate dehydrogenase: Natpe_3468, Natpe_4425.
- NADP+ => NADPH. 6-Phospho-D-gluconate + NADP+ <=> D-Ribulose 5-phosphate + CO2 + NADPH + H+ (R01528, EC 1.1.1.44). Catalysed by 6-phosphogluconate dehydrogenase: Natpe_0511.
